Pinene, camphor and geraniol degradation - Xylanimonas cellulosilytica
KEGG pathway xce00907
Organism: Xylanimonas cellulosilytica (Prokaryotes > Bacteria > Actinomycetota > Xylanimonas)
Derived from the reference map by orthology, which does not show that the pathway is active here.
Class: Metabolism > Metabolism of terpenoids and polyketides

Reactions:
  7-Methyl-3-oxo-6-octenoyl-CoA => 5-Methylhex-4-enoyl-CoA. 7-Methyl-3-oxo-6-octenoyl-CoA + CoA <=> 5-Methylhex-4-enoyl-CoA + Acetyl-CoA (R08091, EC 2.3.1.16). Catalysed by acetyl-CoA acyltransferase: Xcel_1892.
  5-Methyl-3-oxo-4-hexenoyl-CoA => 3-Methylcrotonyl-CoA. 5-Methyl-3-oxo-4-hexenoyl-CoA + CoA <=> 3-Methylcrotonyl-CoA + Acetyl-CoA (R08095, EC 2.3.1.16). Catalysed by acetyl-CoA acyltransferase: Xcel_1892.
